# Phytohormone action > gibberellin > perception and signal transduction > receptor protein (GID1)

Organism: Lactuca sativa
Source: MapMan bin assignment (PLAZA 5.0)

Genes assigned to this bin (3):
- Lsat_1_v5_gn_2_65001
- Lsat_1_v5_gn_9_161
- Lsat_1_v5_gn_5_188620

Identifier: 11.6.2.1
Parent bin: Phytohormone action > gibberellin > perception and signal transduction
